Organism: Reinekea marinisedimentorum. Proteins placed by automatic annotation (unreviewed entries).

Sub-pathway: glutaryl-CoA from L-lysine
Step 6 of 6: dihydrolipoyllysine-residue succinyltransferase (EC 2.3.1.61). Genes: BCF53_103122 (A0A4R3IB32)
  N(6)-[(R)-dihydrolipoyl]-L-lysyl-[protein] + succinyl-CoA = N(6)-[(R)-S(8)-succinyldihydrolipoyl]-L-lysyl-[protein] + CoA [RHEA:15213]

Pathway: L-lysine degradation via saccharopine pathway (amino-acid degradation) in Reinekea marinisedimentorum.
